L-isoleucine degradation I

Organism: Cajanus Cajan
Source: PigeonpeaCyc enzyme list, placed on PMN pathways by enzyme name (computationally predicted pathway/genome database)

Identifier: ILEUDEG-PWY
Pathway class: L-isoleucine Degradation
Linked pathways: propanoyl-CoA -> propanoyl CoA degradation I
Evidence in the reference record: computational

Summary (from the reference record of this pathway):
In plants the branched-chain amino acids, leucine, isoleucine and valine, can be broken down. The end products of the catabolic pathways, acetyl-CoA, propionyl-CoA and acetoacetate, enter the TCA cycle to generate energy. The branched-chain amino acids promote their own degradations, but only during seed germination, senescence, or under sugar starvation. It suggests the degradation pathways provide alternative carbon sources for the plant during severe conditions. In addition, the branched-chain amino acids and their derived alpha-keto acids are cytotoxic. Thus the degradation pathways may be an important detoxification mechanism to prevent their build-up. Degradation of the three branched-chain amino acids shares the same enzymes for the initial steps. All the Arabidopsis enzymes for leucine degradation have been detected in mitochondria [PMID 14764908], suggesting a mitochondrial location of the pathway. A few later step enzymes for isoleucine and valine degradation were not detected in this organelle. Rather, they were found in peroxisomes. It is possible that the degradation of isoleucine and valine spans mitochondria and peroxisomes in Arabidopsis [PMID 14764908]. In some other plants including mung bean and sunflower, isolated peroxisomes can convert labeled branched-chain amino acids to propionyl- and acetyl-CoAs. It indicates peroxisomes could be the sole location of branched-chain amino acid degradation pathways in certain species [PMID 16666252, 16667190].

Reaction steps:
1. L-isoleucine + 2-oxoglutarate => L-glutamate + (3S)-3-methyl-2-oxopentanoate (EC 2.6.1.42; BRANCHED-CHAINAMINOTRANSFERILEU-RXN)
   no enzyme is linked to this step in the database
2. (3S)-3-methyl-2-oxopentanoate + NAD+ + coenzyme A <=> 2-methylbutanoyl-CoA + NADH + CO2 (EC 1.2.1.25; 2KETO-3METHYLVALERATE-RXN)
   no enzyme is linked to this step in the database
3. 2-methylbutanoyl-CoA + an oxidized electron-transfer flavoprotein + H+ => (E)-2-methylcrotonoyl-CoA + a reduced electron-transfer flavoprotein (EC 1.3.8.5; 2-METHYLACYL-COA-DEHYDROGENASE-RXN)
   no enzyme is linked to this step in the database
4. (E)-2-methylcrotonoyl-CoA + H2O => (2S,3S)-3-hydroxy-2-methylbutanoyl-CoA (EC 4.2.1.17; TIGLYLCOA-HYDROXY-RXN)
   no enzyme is linked to this step in the database
5. NAD+ + (2S,3S)-3-hydroxy-2-methylbutanoyl-CoA => H+ + NADH + 2-methylacetoacetyl-CoA (EC 1.1.1.178; 1.1.1.178-RXN)
   enzyme: 2-methylacetoacetyl-coenzyme A reductase, encoded by CAJAN_47835.1
6. 2-methylacetoacetyl-CoA + coenzyme A <=> propanoyl-CoA + acetyl-CoA (EC 2.3.1.16; METHYLACETOACETYLCOATHIOL-RXN)
   no enzyme is linked to this step in the database

Genes (1): CAJAN_47835.1
